MapMan bin: Multi-process regulation > UPR (Unfolded Protein Response) signalling > IRE1-bZIP60 pathway > regulatory mediator (SVB)
Species: Lotus japonicus
Database: MapMan bin assignment (MapMan store resource 543)
Identifier: 27.11.1.3
Parent bin: Multi-process regulation > UPR (Unfolded Protein Response) signalling > IRE1-bZIP60 pathway

Genes assigned to this bin (7):
- lotjagi6g1v0216600
- lotjagi1g1v0748500
- lotjagi6g1v0323600
- lotjagi6g1v0309200
- lotjagi4g1v0333900
- lotjagi6g1v0261800
- lotjagi3g1v0450600
